Pathway: Peptidoglycan biosynthesis - Corynebacterium tuberculostearicum
KEGG pathway ctub00550
Organism: Corynebacterium tuberculostearicum (Prokaryotes > Bacteria > Actinomycetota > Corynebacterium)
Derived from the reference map by orthology, which does not show that the pathway is active here.
Class: Metabolism > Glycan biosynthesis and metabolism

[Reactions]
UDP-N-acetyl-alpha-D-glucosamine => UDP-N-acetyl-3-(1-carboxyvinyl)-D-glucosamine. Phosphoenolpyruvate + UDP-N-acetyl-alpha-D-glucosamine <=> UDP-N-acetyl-3-(1-carboxyvinyl)-D-glucosamine + Orthophosphate (R00660, EC 2.5.1.7). Catalysed by UDP-N-acetylglucosamine 1-carboxyvinyltransferase: murA (I6I74_03185).
UDP-N-acetyl-3-(1-carboxyvinyl)-D-glucosamine => UDP-N-acetylmuramate. UDP-N-acetylmuramate + NAD+ <=> UDP-N-acetyl-3-(1-carboxyvinyl)-D-glucosamine + NADH + H+ (R03191, EC 1.3.1.98). Catalysed by UDP-N-acetylmuramate dehydrogenase: I6I74_06535.
UDP-N-acetylmuramate => UDP-N-acetylmuramoyl-L-alanine. ATP + UDP-N-acetylmuramate + L-Alanine <=> ADP + Orthophosphate + UDP-N-acetylmuramoyl-L-alanine (R03193, EC 6.3.2.8). Catalysed by UDP-N-acetylmuramate--alanine ligase: I6I74_01355.
UDP-N-acetylmuramoyl-L-alanine => UDP-N-acetylmuramoyl-L-alanyl-D-glutamate. ATP + UDP-N-acetylmuramoyl-L-alanine + D-Glutamate <=> ADP + Orthophosphate + UDP-N-acetylmuramoyl-L-alanyl-D-glutamate (R02783, EC 6.3.2.9). Catalysed by UDP-N-acetylmuramoylalanine--D-glutamate ligase: I6I74_01370.
UDP-N-acetylmuramoyl-L-alanyl-gamma-D-glutamyl-L-lysine + D-Alanyl-D-alanine => UDPMurNAc(oyl-L-Ala-D-gamma-Glu-L-Lys-D-Ala-D-Ala). ATP + UDP-N-acetylmuramoyl-L-alanyl-gamma-D-glutamyl-L-lysine + D-Alanyl-D-alanine <=> ADP + Orthophosphate + UDPMurNAc(oyl-L-Ala-D-gamma-Glu-L-Lys-D-Ala-D-Ala) (R04573, EC 6.3.2.10). Catalysed by UDP-N-acetylmuramoyl-tripeptide--D-alanyl-D-alanine ligase: I6I74_01380.
UDPMurNAc(oyl-L-Ala-D-gamma-Glu-L-Lys-D-Ala-D-Ala) + di-trans,poly-cis-Undecaprenyl phosphate => MurAc(oyl-L-Ala-D-gamma-Glu-L-Lys-D-Ala-D-Ala)-diphospho-undecaprenol. UDPMurNAc(oyl-L-Ala-D-gamma-Glu-L-Lys-D-Ala-D-Ala) + di-trans,poly-cis-Undecaprenyl phosphate <=> UMP + MurAc(oyl-L-Ala-D-gamma-Glu-L-Lys-D-Ala-D-Ala)-diphospho-undecaprenol (R05629, EC 2.7.8.13). Catalysed by phospho-N-acetylmuramoyl-pentapeptide-transferase: I6I74_01375.
MurAc(oyl-L-Ala-D-gamma-Glu-L-Lys-D-Ala-D-Ala)-diphospho-undecaprenol => Undecaprenyl-diphospho-N-acetylmuramoyl-(N-acetylglucosamine)-L-alanyl-gamma-D-glutamyl-L-lysyl-D-alanyl-D-alanine. MurAc(oyl-L-Ala-D-gamma-Glu-L-Lys-D-Ala-D-Ala)-diphospho-undecaprenol + UDP-N-acetyl-alpha-D-glucosamine <=> Undecaprenyl-diphospho-N-acetylmuramoyl-(N-acetylglucosamine)-L-alanyl-gamma-D-glutamyl-L-lysyl-D-alanyl-D-alanine + UDP (R05662, EC 2.4.1.227). Catalysed by UDP-N-acetylglucosamine--N-acetylmuramyl-(pentapeptide) pyrophosphoryl-undecaprenol N-acetylglucosamine transferase: murG (I6I74_01360).
Undecaprenyl-diphospho-N-acetylmuramoyl-(N-acetylglucosamine)-L-alanyl-gamma-D-glutamyl-L-lysyl-D-alanyl-D-alanine => Undecaprenyl-diphospho-N-acetylmuramoyl-(N-acetylglucosamine)-L-alanyl-D-isoglutaminyl-L-lysyl-D-alanyl-D-alanine. ATP + Undecaprenyl-diphospho-N-acetylmuramoyl-(N-acetylglucosamine)-L-alanyl-gamma-D-glutamyl-L-lysyl-D-alanyl-D-alanine + Ammonia <=> ADP + Orthophosphate + Undecaprenyl-diphospho-N-acetylmuramoyl-(N-acetylglucosamine)-L-alanyl-D-isoglutaminyl-L-lysyl-D-alanyl-D-alanine (R05030, EC 6.3.5.13). Catalysed by lipid II isoglutaminyl synthase (glutamine-hydrolysing): I6I74_06135; lipid II isoglutaminyl synthase (glutamine-hydrolysing): I6I74_06140.
UDP-N-acetylmuramoyl-L-alanyl-D-glutamate => UDP-N-acetylmuramoyl-L-alanyl-gamma-D-glutamyl-meso-2,6-diaminopimelate. ATP + UDP-N-acetylmuramoyl-L-alanyl-D-glutamate + meso-2,6-Diaminoheptanedioate <=> ADP + Orthophosphate + UDP-N-acetylmuramoyl-L-alanyl-gamma-D-glutamyl-meso-2,6-diaminopimelate (R02788, EC 6.3.2.13). Catalysed by UDP-N-acetylmuramoyl-L-alanyl-D-glutamate--2,6-diaminopimelate ligase: I6I74_01385.
UDP-N-acetylmuramoyl-L-alanyl-gamma-D-glutamyl-meso-2,6-diaminopimelate + D-Alanyl-D-alanine => UDP-N-acetylmuramoyl-L-alanyl-D-glutamyl-6-carboxy-L-lysyl-D-alanyl-D-alanine. ATP + UDP-N-acetylmuramoyl-L-alanyl-gamma-D-glutamyl-meso-2,6-diaminopimelate + D-Alanyl-D-alanine <=> ADP + Orthophosphate + UDP-N-acetylmuramoyl-L-alanyl-D-glutamyl-6-carboxy-L-lysyl-D-alanyl-D-alanine (R04617, EC 6.3.2.10). Catalysed by UDP-N-acetylmuramoyl-tripeptide--D-alanyl-D-alanine ligase: I6I74_01380.
UDP-N-acetylmuramoyl-L-alanyl-D-glutamyl-6-carboxy-L-lysyl-D-alanyl-D-alanine + di-trans,poly-cis-Undecaprenyl phosphate => Undecaprenyl-diphospho-N-acetylmuramoyl-L-alanyl-D-glutamyl-meso-2,6-diaminopimeloyl-D-alanyl-D-alanine. UDP-N-acetylmuramoyl-L-alanyl-D-glutamyl-6-carboxy-L-lysyl-D-alanyl-D-alanine + di-trans,poly-cis-Undecaprenyl phosphate <=> UMP + Undecaprenyl-diphospho-N-acetylmuramoyl-L-alanyl-D-glutamyl-meso-2,6-diaminopimeloyl-D-alanyl-D-alanine (R05630, EC 2.7.8.13). Catalysed by phospho-N-acetylmuramoyl-pentapeptide-transferase: I6I74_01375.
Undecaprenyl-diphospho-N-acetylmuramoyl-L-alanyl-D-glutamyl-meso-2,6-diaminopimeloyl-D-alanyl-D-alanine => Undecaprenyl-diphospho-N-acetylmuramoyl-(N-acetylglucosamine)-L-alanyl-D-glutamyl-meso-2,6-diaminopimeloyl-D-alanyl-D-alanine. Undecaprenyl-diphospho-N-acetylmuramoyl-L-alanyl-D-glutamyl-meso-2,6-diaminopimeloyl-D-alanyl-D-alanine + UDP-N-acetyl-alpha-D-glucosamine <=> Undecaprenyl-diphospho-N-acetylmuramoyl-(N-acetylglucosamine)-L-alanyl-D-glutamyl-meso-2,6-diaminopimeloyl-D-alanyl-D-alanine + UDP (R05032, EC 2.4.1.227). Catalysed by UDP-N-acetylglucosamine--N-acetylmuramyl-(pentapeptide) pyrophosphoryl-undecaprenol N-acetylglucosamine transferase: murG.
UDP-N-acetyl-3-(1-carboxyvinyl)-D-glucosamine => UDP-N-acetylmuramate. UDP-N-acetylmuramate + NADP+ <=> UDP-N-acetyl-3-(1-carboxyvinyl)-D-glucosamine + NADPH + H+ (R03192, EC 1.3.1.98). Catalysed by UDP-N-acetylmuramate dehydrogenase: I6I74_06535.
D-Alanine <=> D-Alanyl-D-alanine. ATP + 2 D-Alanine <=> ADP + Orthophosphate + D-Alanyl-D-alanine (R01150, EC 6.3.2.4). Catalysed by D-alanine-D-alanine ligase: I6I74_10460.
trans,trans-Farnesyl diphosphate => di-trans,poly-cis-Undecaprenyl diphosphate. trans,trans-Farnesyl diphosphate + 8 Isopentenyl diphosphate <=> di-trans,poly-cis-Undecaprenyl diphosphate + 8 Diphosphate (R06447, EC 2.5.1.31). Catalysed by undecaprenyl diphosphate synthase: I6I74_02215.
di-trans,poly-cis-Undecaprenyl diphosphate => di-trans,poly-cis-Undecaprenyl phosphate. di-trans,poly-cis-Undecaprenyl diphosphate + H2O <=> di-trans,poly-cis-Undecaprenyl phosphate + Orthophosphate (R05627, EC 3.6.1.27). Catalysed by undecaprenyl-diphosphatase: I6I74_11160.

[Other genes on the map]
I6I74_01390: penicillin-binding protein 2 [K03587; EC 3.4.16.4]
I6I74_05475: penicillin-binding protein 2 [K05364]
I6I74_07695: D-alanyl-D-alanine carboxypeptidase [K07258; EC 3.4.16.4]
dacB (I6I74_03695): D-alanyl-D-alanine carboxypeptidase/D-alanyl-D-alanine-endopeptidase [K07259; EC 3.4.16.4, 3.4.21.-]
